AMP biosynthesis via salvage pathway in Bryocella elongata

Class: Purine metabolism. Proteins placed by automatic annotation (unreviewed entries).

Sub-pathway: AMP from ADP
Step 1 of 1: adenylate kinase (EC 2.7.4.3). Genes: adk (SAMN05421819_3257, A0A1H6ANS1)
  AMP + ATP = 2 ADP [RHEA:12973]

Sub-pathway: AMP from adenine
Step 1 of 1: adenine phosphoribosyltransferase (EC 2.4.2.7). Genes: apt (SAMN05421819_1383, A0A1H5VZP3)
  AMP + diphosphate = 5-phospho-alpha-D-ribose 1-diphosphate + adenine [RHEA:16609]
